L-lysine degradation via saccharopine pathway in Sphingomonas lacunae

Class: Amino-acid degradation. Proteins placed by automatic annotation (unreviewed entries).

Sub-pathway: glutaryl-CoA from L-lysine
Step 6 of 6: dihydrolipoyllysine-residue succinyltransferase (EC 2.3.1.61). Genes: odhB (GV829_01285, A0A6M4AS51)
  N(6)-[(R)-dihydrolipoyl]-L-lysyl-[protein] + succinyl-CoA = N(6)-[(R)-S(8)-succinyldihydrolipoyl]-L-lysyl-[protein] + CoA [RHEA:15213]
